# Carbohydrate metabolism > sucrose metabolism > regulation of sucrose/starch partitioning > bifunctional 6-phosphofructo-2-kinase and fructose-2,6-bisphosphatase

Organism: Triticum dicoccoides
Source: MapMan bin assignment (PLAZA 5.0)

Genes assigned to this bin (4):
- LOC119285410 (protein CHUP1, chloroplastic-like)
- LOC119296422 (6-phosphofructo-2-kinase/fructose-2,6-bisphosphatase-like)
- TRIDC1AG014720
- TRIDC1BG018840

Identifier: 3.1.5.1
Parent bin: Carbohydrate metabolism > sucrose metabolism > regulation of sucrose/starch partitioning
